Vitamins and Cofactor Biosynthesis in Ornithinimicrobium pekingense DSM 21552
Subsystem of EMBL GEMs Ornithinimicrobium pekingense DSM 21552, a genome-scale metabolic model of Ornithinimicrobium pekingense DSM 21552. It holds 4 reactions and 3 genes.
The model file names no subsystems; reactions are grouped by the subsystem or pathway that their identifiers have in BiGG, VMH, KEGG or MetaCyc, so a group may be only a fragment of its pathway.

- CoA + H2O → 2 H+ + Pantetheine 4'-phosphate + Adenosine 3',5'-bisphosphate in the cytosol. Acyl Carrier Protein Synthase (EC 3.6.1.-), encoded by WP_022920959.1.
- 2-C-methyl-D-erythritol 2,4-cyclodiphosphate + H+ + Ferredoxin (reduced form 4:2) → 1-hydroxy-2-methyl-2-(E)-butenyl 4-diphosphate + H2O + Ferredoxin (oxidized form 4:2) in the cytosol. 2C-methyl-D-erythritol 2,4 cyclodiphosphate dehydratase, encoded by WP_022920651.1.
- FADH2 + H+ + 5,10-Methylenetetrahydrofolate → 5-Methyltetrahydrofolate + FAD in the cytosol. 5,10-methylenetetrahydrofolate reductase (FADH2) (EC 1.7.99.5), no gene assigned.
- D-4'-Phosphopantothenate + CTP + L-Cysteine → N-((R)-4-Phosphopantothenoyl)-L-cysteine + CDP + H+ + Phosphate in the cytosol. Phosphopantothenate-cysteine ligase (EC 6.3.2.5), encoded by WP_022921882.1.

Genes: WP_022920959.1, WP_022920651.1, WP_022921882.1